Organism: Medicago truncatula
Source: MapMan bin assignment (PLAZA 5.0)

Genes assigned to this bin (1):
- Medtr0082s0040

MapMan bin: Protein biosynthesis > organelle machinery > mitochondrial ribosome > small ribosomal subunit proteome > component mtRPS12
Identifier: 17.7.1.2.10
Parent bin: Protein biosynthesis > organelle machinery > mitochondrial ribosome > small ribosomal subunit proteome
